272917.10 (emmamglass/ProbioticsAndWomensHealth): Fatty acid biosynthesis
Organism: Planococcus chinensis
39 reactions and 43 genes.
The model file names no subsystems; reactions are grouped by the subsystem or pathway that their identifiers have in BiGG, VMH, KEGG or MetaCyc, so a group may be only a fragment of its pathway.
Gene identifiers with a prefix, such as pgq:FK545_00640, appear to be sequence matches in KEGG and can belong to other species.

1. ACCOACr (rxn38011_c), EC 6.4.1.2
   ATP + Acetyl-CoA + H2CO3 → Malonyl-CoA + ADP + Phosphate + H+  (cytosol)
   Genes: pgq:FK545_00640 or pgq:FK545_00635 or pgq:FK545_16145 or sje:AAV35_011580 or play:DNR44_012810 or pgq:FK545_14915 or pgq:FK545_14920

2. FabD (rxn30156_c), EC 2.3.1.39, 2.3.1.85, 2.3.1.86
   ACP + H+ + Malonyl-CoA ⇌ Malonyl-acyl-carrierprotein- + CoA  (cytosol)
   Genes: pgq:FK545_00310

3. 3-oxo-hexanoyl-[acyl-carrier protein] synthase (rxn38482_c), EC 2.3.1.179, 2.3.1.180, 2.3.1.41
   Butyryl-ACP + Malonyl-acyl-carrierprotein- ⇌ CO2 + 3-Oxohexanoyl-[acp] + ACP  (cytosol)
   Genes: play:DNR44_009080

4. 3-Hydroxyhexanoyl-[Acyl-Carrier Protein] Reductase (rxn38484_c), EC 1.1.1.100, 2.3.1.85, 2.3.1.86
   D-3-Hydroxyhexanoyl-[acp] + NADP ⇌ 3-Oxohexanoyl-[acp] + NADPH  (cytosol)
   Genes: pgq:FK545_00305 or dwd:DSCW_59060 or dwd:DSCW_59070 or agd:FRZ59_10790 or play:DNR44_005875 or pgq:FK545_11495 or ccb:Clocel_4310 or mev:Metev_0758 or twi:Thewi_1427 or play:DNR44_001520 or pgq:FK545_17440 or bko:CKF48_18460 or med:MELS_0070 or mvc:MSVAZ_2437 or bmq:BMQ_pBM50052 or hht:F506_08490 or pana:BBH88_09775

5. 3-oxoacyl-[acyl-carrier-protein] synthase (rxn31276_c), EC 2.3.1.179, 2.3.1.180, 2.3.1.41
   Myristoyl-ACP + Malonyl-acyl-carrierprotein- ⇌ CO2 + 3-oxohexadecanoyl-acp + ACP  (cytosol)
   Genes: play:DNR44_009080

6. (3R)-3-Hydroxypalmitoyl-[acyl-carrier-protein]:NADP+ oxidoreductase (rxn31257_c), EC 1.1.1.100, 2.3.1.85, 2.3.1.86
   R-3-hydroxypalmitoyl-acyl-carrierprotein- + NADP + 2 H+ ⇌ 3-oxohexadecanoyl-acp + NADPH  (cytosol)
   Genes: pgq:FK545_00305 or dwd:DSCW_59060 or dwd:DSCW_59070 or agd:FRZ59_10790 or play:DNR44_005875 or pgq:FK545_11495 or ccb:Clocel_4310 or mev:Metev_0758 or twi:Thewi_1427 or play:DNR44_001520 or pgq:FK545_17440 or bko:CKF48_18460 or med:MELS_0070 or mvc:MSVAZ_2437 or bmq:BMQ_pBM50052 or hht:F506_08490 or pana:BBH88_09775

7. 3-oxo-decanoyl-[acyl-carrier protein] synthase (rxn38486_c), EC 2.3.1.179, 2.3.1.180, 2.3.1.41
   Octanoyl-ACP + Malonyl-acyl-carrierprotein- ⇌ CO2 + 3-oxodecanoyl-acp + ACP  (cytosol)
   Genes: play:DNR44_009080

8. (3R)-3-Hydroxydecanoyl-[acyl-carrier-protein]:NADP+ oxidoreductase (rxn31255_c), EC 1.1.1.100, 2.3.1.85, 2.3.1.86
   (R)-3-Hydroxydecanoyl-[acyl-carrier protein] + NADP ⇌ 3-oxodecanoyl-acp + NADPH + H+  (cytosol)
   Genes: pgq:FK545_00305 or dwd:DSCW_59060 or dwd:DSCW_59070 or agd:FRZ59_10790 or play:DNR44_005875 or pgq:FK545_11495 or ccb:Clocel_4310 or mev:Metev_0758 or twi:Thewi_1427 or play:DNR44_001520 or pgq:FK545_17440 or bko:CKF48_18460 or med:MELS_0070 or mvc:MSVAZ_2437 or bmq:BMQ_pBM50052 or hht:F506_08490 or pana:BBH88_09775

9. Beta-Ketoacyl-Acp Synthetase (rxn38490_c), EC 2.3.1.179, 2.3.1.180, 2.3.1.41
   Dodecanoyl-ACP + Malonyl-acyl-carrierprotein- ⇌ CO2 + 3-oxotetradecanoyl-acp + ACP  (cytosol)
   Genes: play:DNR44_009080

10. 3-Oxo-Meristoyl-[Acyl-Carrier Protein] Reductase (rxn38492_c), EC 1.1.1.100, 2.3.1.85, 2.3.1.86
   HMA + NADP ⇌ 3-oxotetradecanoyl-acp + NADPH  (cytosol)
   Genes: pgq:FK545_00305 or dwd:DSCW_59060 or dwd:DSCW_59070 or agd:FRZ59_10790 or play:DNR44_005875 or pgq:FK545_11495 or ccb:Clocel_4310 or mev:Metev_0758 or twi:Thewi_1427 or play:DNR44_001520 or pgq:FK545_17440 or bko:CKF48_18460 or med:MELS_0070 or mvc:MSVAZ_2437 or bmq:BMQ_pBM50052 or hht:F506_08490 or pana:BBH88_09775

11. 3-oxo-octanoyl-[acyl-carrier protein] synthase (rxn38485_c), EC 2.3.1.179, 2.3.1.180, 2.3.1.41
   H+ + Hexanoyl-ACP + Malonyl-acyl-carrierprotein- ⇌ CO2 + 3-oxooctanoyl-acp + ACP  (cytosol)
   Genes: play:DNR44_009080

12. (3R)-3-Hydroxyoctanoyl-[acyl-carrier-protein]:NADP+ oxidoreductase (rxn31256_c), EC 1.1.1.100, 2.3.1.85, 2.3.1.86
   (R)-3-Hydroxyoctanoyl-[acyl-carrier protein] + NADP ⇌ 3-oxooctanoyl-acp + NADPH + H+  (cytosol)
   Genes: pgq:FK545_00305 or dwd:DSCW_59060 or dwd:DSCW_59070 or agd:FRZ59_10790 or play:DNR44_005875 or pgq:FK545_11495 or ccb:Clocel_4310 or mev:Metev_0758 or twi:Thewi_1427 or play:DNR44_001520 or pgq:FK545_17440 or bko:CKF48_18460 or med:MELS_0070 or mvc:MSVAZ_2437 or bmq:BMQ_pBM50052 or hht:F506_08490 or pana:BBH88_09775

13. Acetoacetyl-[Acyl-Carrier Protein] Synthase (rxn37965_c), EC 2.3.1.179, 2.3.1.180, 2.3.1.41
   Acetyl-ACP + Malonyl-acyl-carrierprotein- ⇌ CO2 + Acetoacetyl-ACP + ACP  (cytosol)
   Genes: play:DNR44_009080

14. (3R)-3-Hydroxybutanoyl-[acyl-carrier protein]:NADP+ oxidoreductase (rxn31254_c), EC 1.1.1.100, 2.3.1.85, 2.3.1.86
   (R)-3-Hydroxybutanoyl-[acyl-carrier protein] + NADP ⇌ Acetoacetyl-ACP + NADPH  (cytosol)
   Genes: pgq:FK545_00305 or dwd:DSCW_59060 or dwd:DSCW_59070 or agd:FRZ59_10790 or play:DNR44_005875 or pgq:FK545_11495 or ccb:Clocel_4310 or mev:Metev_0758 or twi:Thewi_1427 or play:DNR44_001520 or pgq:FK545_17440 or bko:CKF48_18460 or med:MELS_0070 or mvc:MSVAZ_2437 or bmq:BMQ_pBM50052 or hht:F506_08490 or pana:BBH88_09775

15. 3-oxo-dodecanoyl-[acyl-carrier protein] synthase (rxn38487_c), EC 2.3.1.179, 2.3.1.180, 2.3.1.41
   Decanoyl-ACP + Malonyl-acyl-carrierprotein- ⇌ CO2 + 3-oxododecanoyl-acp + ACP  (cytosol)
   Genes: play:DNR44_009080

16. 3-Oxo-Dodecanoyl-[Acyl-Carrier Protein] Reductase (rxn38489_c), EC 1.1.1.100, 2.3.1.85, 2.3.1.86
   D-3-Hydroxydodecanoyl-[acp] + NADP ⇌ 3-oxododecanoyl-acp + NADPH  (cytosol)
   Genes: pgq:FK545_00305 or dwd:DSCW_59060 or dwd:DSCW_59070 or agd:FRZ59_10790 or play:DNR44_005875 or pgq:FK545_11495 or ccb:Clocel_4310 or mev:Metev_0758 or twi:Thewi_1427 or play:DNR44_001520 or pgq:FK545_17440 or bko:CKF48_18460 or med:MELS_0070 or mvc:MSVAZ_2437 or bmq:BMQ_pBM50052 or hht:F506_08490 or pana:BBH88_09775

17. 3-Oxoacyl-[Acyl-Carrier-Protein] Synthase Homolog (rxn30096_c), EC 2.3.1.-, 2.3.1.179, 2.3.1.41
   H+ + hexadecanoyl-acp + Malonyl-acyl-carrierprotein- ⇌ 3-Oxostearoyl-[acp] + CO2 + ACP  (cytosol)
   Genes: play:DNR44_009080

18. Acyl-Coenzyme A Ligase (rxn37337_c), EC 6.2.1.3
   Palmitate + ATP + CoA → Palmitoyl-CoA + PPi + AMP + H+  (cytosol)
   Genes: pmar:B0X71_13855 or pmar:B0X71_01740 or bli:BL01325 or cuh:BJN34_17950 or bgm:CAL15_20670 or reu:Reut_B3565 or rme:Rmet_4502 or bthv:CQJ30_09020 or sob:CSE16_09850 or phc:BBI08_02470 or eyy:EGYY_03190 or pmat:BBI11_06285 or atm:ANT_28660

19. Fatty-Acid Synthase (rxn31323_c), EC 2.3.1.85, 2.3.1.86, 4.2.1.58
   (R)-3-Hydroxyoctanoyl-[acyl-carrier protein] ⇌ (2E)-Octenoyl-[acp] + H2O  (cytosol)
   Genes: pgq:FK545_03145

20. Trans Oct-2-Enoyl-[Acp] Reductase (rxn25746_c), EC 1.3.1.9, 2.3.1.86
   Octanoyl-ACP + NAD ⇌ NADH + H+ + (2E)-Octenoyl-[acp]  (cytosol)
   Genes: kol:Kole_0970 or pgq:FK545_01195

21. Enoyl-[Acyl-Carrier-Protein] Reductase (Nadph) (N-C8:0) (rxn34718_c), EC 1.3.1.10, 1.3.1.39, 2.3.1.85
   NADPH + H+ + (2E)-Octenoyl-[acp] ⇌ NADP + Octanoyl-ACP  (cytosol)
   Genes: pgq:FK545_12995 or pgq:FK545_01195

22. Fatty-Acid Synthase (rxn31322_c), EC 2.3.1.85, 2.3.1.86, 4.2.1.58
   D-3-Hydroxyhexanoyl-[acp] ⇌ (2E)-Hexenoyl-[acp] + H2O  (cytosol)
   Genes: pgq:FK545_03145

23. Trans Hex-2-Enoyl-[Acp]-Reductase (rxn25745_c), EC 1.3.1.9, 2.3.1.86
   Hexanoyl-ACP + NAD ⇌ NADH + H+ + (2E)-Hexenoyl-[acp]  (cytosol)
   Genes: kol:Kole_0970 or pgq:FK545_01195

24. Enoyl-[Acyl-Carrier-Protein] Reductase (Nadph) (N-C6:0) (rxn34717_c), EC 1.3.1.10, 1.3.1.39, 2.3.1.85
   NADPH + H+ + (2E)-Hexenoyl-[acp] ⇌ NADP + Hexanoyl-ACP  (cytosol)
   Genes: pgq:FK545_12995 or pgq:FK545_01195

25. Fatty-Acid Synthase (rxn31324_c), EC 2.3.1.85, 2.3.1.86, 4.2.1.58
   (R)-3-Hydroxydecanoyl-[acyl-carrier protein] ⇌ (2E)-Decenoyl-[acp] + H2O + H+  (cytosol)
   Genes: pgq:FK545_03145

26. 2enoyl-acp reductase (c10:0) (rxn31272_c), EC 1.3.1.9, 2.3.1.86
   Decanoyl-ACP + NAD ⇌ NADH + 2 H+ + (2E)-Decenoyl-[acp]  (cytosol)
   Genes: kol:Kole_0970 or pgq:FK545_01195

27. Enoyl-[Acyl-Carrier-Protein] Reductase (Nadph) (N-C10:0) (rxn34709_c), EC 1.3.1.10, 2.3.1.85
   NADPH + 2 H+ + (2E)-Decenoyl-[acp] ⇌ NADP + Decanoyl-ACP  (cytosol)
   Genes: pgq:FK545_12995 or pgq:FK545_01195

28. Crotonoyl-[Acyl-Carrier-Protein] Hydratase (rxn31321_c), EC 4.2.1.58
   (R)-3-Hydroxybutanoyl-[acyl-carrier protein] ⇌ But-2-enoyl-[acyl-carrier protein] + H2O  (cytosol)
   Genes: pgq:FK545_03145

29. 2enoyl-acp reductase (c4:0) (rxn31253_c), EC 1.3.1.9, 2.3.1.86
   Butyryl-ACP + NAD ⇌ NADH + 2 H+ + But-2-enoyl-[acyl-carrier protein]  (cytosol)
   Genes: kol:Kole_0970 or pgq:FK545_01195

30. Enoyl-[Acyl-Carrier-Protein] Reductase (Nadph) (N-C4:0) (rxn34716_c), EC 1.3.1.10
   NADPH + 2 H+ + But-2-enoyl-[acyl-carrier protein] ⇌ NADP + Butyryl-ACP  (cytosol)
   Genes: pgq:FK545_12995 or pgq:FK545_01195

31. Fatty-Acid Synthase (rxn31325_c), EC 2.3.1.85, 2.3.1.86, 4.2.1.58
   D-3-Hydroxydodecanoyl-[acp] ⇌ (2E)-Dodecenoyl-[acp] + H2O  (cytosol)
   Genes: pgq:FK545_03145

32. Trans Dodec-2-Enoyl-[Acp] Reductase (rxn25749_c), EC 1.3.1.9, 2.3.1.86
   Dodecanoyl-ACP + NAD ⇌ NADH + 2 H+ + (2E)-Dodecenoyl-[acp]  (cytosol)
   Genes: kol:Kole_0970 or pgq:FK545_01195

33. Enoyl-[Acyl-Carrier-Protein] Reductase (Nadph) (N-C12:0) (rxn34710_c), EC 1.3.1.10, 1.3.1.39, 2.3.1.85
   NADPH + 2 H+ + (2E)-Dodecenoyl-[acp] ⇌ NADP + Dodecanoyl-ACP  (cytosol)
   Genes: pgq:FK545_12995 or pgq:FK545_01195

34. Fatty-Acid Synthase (rxn31326_c), EC 2.3.1.85, 2.3.1.86, 4.2.1.59
   HMA ⇌ (2E)-Tetradecenoyl-[acp] + H2O  (cytosol)
   Genes: pgq:FK545_03145

35. C-acyltransferase(decarboxylating, oxoacyl- and enoyl-reducing) (rxn31275_c), EC 1.3.1.9, 2.3.1.86
   Myristoyl-ACP + NAD ⇌ NADH + 2 H+ + (2E)-Tetradecenoyl-[acp]  (cytosol)
   Genes: kol:Kole_0970 or pgq:FK545_01195

36. C-acyltransferase(decarboxylating, oxoacyl- and enoyl-reducing and (rxn30116_c), EC 1.3.1.10, 2.3.1.85
   NADP + Myristoyl-ACP ⇌ NADPH + 2 H+ + (2E)-Tetradecenoyl-[acp]  (cytosol)
   Genes: pgq:FK545_12995 or pgq:FK545_01195

37. Fatty-Acid Synthase (rxn31327_c), EC 2.3.1.85, 2.3.1.86, 4.2.1.61
   2 H+ + R-3-hydroxypalmitoyl-acyl-carrierprotein- ⇌ (2E)-Hexadecenoyl-[acp] + H2O  (cytosol)
   Genes: pgq:FK545_03145

38. 2enoyl-acp reductase (c16:0) (rxn31277_c), EC 1.3.1.9, 2.3.1.86
   hexadecanoyl-acp + NAD ⇌ NADH + H+ + (2E)-Hexadecenoyl-[acp]  (cytosol)
   Genes: kol:Kole_0970 or pgq:FK545_01195

39. Hexadecanoyl-[Acyl-Carrier Protein:Malonyl-Coa (rxn31887_c), EC 1.3.1.10, 2.3.1.85
   NADPH + H+ + (2E)-Hexadecenoyl-[acp] ⇌ NADP + hexadecanoyl-acp  (cytosol)
   Genes: pgq:FK545_12995 or pgq:FK545_01195